# Glycerolipid metabolism - Limnochorda pilosa
KEGG pathway lpil00561
Organism: Limnochorda pilosa (Prokaryotes > Bacteria > other Bacillota > Limnochorda)
Derived from the reference map by orthology, which does not show that the pathway is active here.
Class: Metabolism > Lipid metabolism

[Reactions]
1-Acyl-sn-glycerol 3-phosphate => Phosphatidate. Phosphatidate + CoA <=> 1-Acyl-sn-glycerol 3-phosphate + Acyl-CoA (R02241, EC 2.3.1.51). Catalysed by 1-acyl-sn-glycerol-3-phosphate acyltransferase: LIP_1783.
Glycerol => sn-Glycerol 3-phosphate. ATP + Glycerol <=> ADP + sn-Glycerol 3-phosphate (R00847, EC 2.7.1.30). Catalysed by glycerol kinase: LIP_1214.
Acyl phosphate + sn-Glycerol 3-phosphate => 1-Acyl-sn-glycerol 3-phosphate. Acyl phosphate + sn-Glycerol 3-phosphate <=> 1-Acyl-sn-glycerol 3-phosphate + Orthophosphate (R12241, EC 2.3.1.275). Catalysed by acyl phosphate:glycerol-3-phosphate acyltransferase: LIP_1215.
1,2-Diacyl-sn-glycerol => Phosphatidate. ATP + 1,2-Diacyl-sn-glycerol <=> ADP + Phosphatidate (R02240, EC 2.7.1.107). Catalysed by diacylglycerol kinase (ATP): LIP_2644; diacylglycerol kinase (ATP): LIP_3018.
1,2-Diacyl-sn-glycerol => 3-D-Glucosyl-1,2-diacylglycerol. UDP-glucose + 1,2-Diacyl-sn-glycerol <=> UDP + 3-D-Glucosyl-1,2-diacylglycerol (R02689, EC 2.4.1.315). Catalysed by processive 1,2-diacylglycerol beta-glucosyltransferase: LIP_2710.
3-D-Glucosyl-1,2-diacylglycerol => Diglucosyldiacylglycerol. 3-D-Glucosyl-1,2-diacylglycerol + UDP-glucose <=> Diglucosyldiacylglycerol + UDP (R04377, EC 2.4.1.315). Catalysed by processive 1,2-diacylglycerol beta-glucosyltransferase: LIP_2710.
1,2-Diacyl-sn-glycerol => 1,2-Diacyl-3-alpha-D-glucosyl-sn-glycerol. UDP-glucose + 1,2-Diacyl-sn-glycerol <=> UDP + 1,2-Diacyl-3-alpha-D-glucosyl-sn-glycerol (R10850, EC 2.4.1.337). Catalysed by 1,2-diacylglycerol 3-alpha-glucosyltransferase: LIP_1170.
D-Glyceraldehyde <=> D-Glycerate. D-Glyceraldehyde + NAD+ + H2O <=> D-Glycerate + NADH + H+ (R01752, EC 1.2.1.3). Catalysed by aldehyde dehydrogenase (NAD+): LIP_0768.
D-Glycerate => 2-Phospho-D-glycerate. D-Glycerate + ATP <=> 2-Phospho-D-glycerate + ADP (R08572, EC 2.7.1.165). Catalysed by glycerate 2-kinase: LIP_2816.
Acyl-[acyl-carrier protein] => Acyl phosphate. Acyl-[acyl-carrier protein] + Orthophosphate <=> Acyl phosphate + Acyl-carrier protein (R12240, EC 2.3.1.274). Catalysed by phosphate acyltransferase: LIP_1614, LIP_1120.
